D-Arginine and D-ornithine metabolism in Bacteroides coprophilus (metagenomic species pangenome msp_0114)
Subsystem of Gut microbiome atlas model msp_0114, a genome-scale metabolic model of Bacteroides coprophilus (metagenomic species pangenome msp_0114). It holds 3 reactions.
The model file names no subsystems; reactions are grouped by the subsystem or pathway that their identifiers have in BiGG, VMH, KEGG or MetaCyc, so a group may be only a fragment of its pathway.

reaction | equation | compartment | EC | gene rule | PMID
D-Ornithine:oxygen oxidoreductase (deaminating) | H2O + O2 + D-Ornithine -> NH3 + H2O2 + 2-Oxo-5-aminovalerate | cytosol | 1.4.3.3 | - | -
D-Arginine:oxygen oxidoreductase (deaminating) | H2O + O2 + D-Arginine -> NH3 + H2O2 + 2-Oxo-5-guanidinopentanoate | cytosol | 1.4.3.3 | - | -
D-threo-2,4-diaminopentanoate:NADP+ oxidoreductase(phosphorylating) | H2O + NADP + 2,4-Diaminopentanoate <-> NADPH + NH3 + H+ + 2-Amino-4-oxopentanoate | cytosol | 1.2.1.12, 1.4.1.12 | - | -